LPS O-antigen biosynthesis in Shewanella polaris

Class: Bacterial outer membrane biogenesis. Proteins placed by automatic annotation (unreviewed entries).

Member: dTDP-4-dehydrorhamnose reductase (EC 1.1.1.133). Genes: rfbD (FH971_05705, A0A4Y5YD12)
  dTDP-beta-L-rhamnose + NADP(+) = dTDP-4-dehydro-beta-L-rhamnose + NADPH + H(+) [RHEA:21796]
